# ZNF790
Organism: Homo sapiens
Evidence: text mining, prediction, high-throughput screens or automatic expansion of pathway diagrams; not curated as such by hand
Identifier: Q6PG37
Protein name: Zinc finger protein 790

Text-mined or predicted regulation:
1. Transcription factors without a cited paper, each regulates transcription of ZNF790: FOS, FOXA1, HNF4A, MITF, PRDM14, TFAP2C [PAZAR, DoRothEA confidence D]; HBP1, SIX5, ZBTB33, ZHX2, ZNF274 [ReMap, DoRothEA confidence D]